Path2Models BMID000000142080: Cysteine and methionine metabolism
Organism: Borrelia crocidurae (strain Achema)
5 reactions and 4 genes.
The model assigns no subsystems; reactions are grouped by the KEGG pathway of their KEGG reaction, so a group may be only a fragment of its pathway. Arrows are two-way because the pipeline did not curate directions.

1. Methylthioadenosine methylthioribohydrolase, EC 3.2.2.16, 3.2.2.9
   adenine + 5-S-methyl-5-thio-alpha-D-ribofuranose <-> 5'-S-methyl-5'-thioadenosine + H2O  (intracellular)
   Genes: Q7M_382

2. ATP:L-methionine S-adenosyltransferase, EC 2.5.1.6
   H2O + ATP + L-methionine zwitterion <-> diphosphate(3-) + S-adenosyl-L-methionine + phosphate  (intracellular)
   Genes: Q7M_383

3. S-(5-deoxy-D-ribos-5-yl)-L-homocysteine homocysteine-lyase [(4S)-4,5-dihydroxypentan-2,3-dione-forming], EC 4.4.1.21
   homocysteine zwitterion + (S)-4,5-dihydroxypentane-2,3-dione <-> S-(5-deoxy-D-ribos-5-yl)-L-homocysteine zwitterion  (intracellular)
   Genes: Q7M_384

4. S-Adenosyl-L-homocysteine homocysteinylribohydrolase, EC 3.2.2.9
   adenine + S-(5-deoxy-D-ribos-5-yl)-L-homocysteine zwitterion <-> S-adenosyl-L-homocysteine + H2O  (intracellular)
   Genes: Q7M_382

5. 3-Mercaptolactate:NAD+ oxidoreductase, EC 1.1.1.27
   H(+) + NADH(2-) + 3-mercaptopyruvate <-> NAD(+) + 3-Mercaptolactate  (intracellular)
   Genes: Q7M_92